# Carbohydrate metabolism > starch metabolism > degradation > phosphorylation > dikinase regulator (ESV1)

Organism: Petunia axillaris
Source: MapMan bin assignment (PLAZA 5.0)

Genes assigned to this bin (2):
- Peaxi162Scf00064g01132
- Peaxi162Scf00893g00434

Identifier: 3.2.3.1.3
Parent bin: Carbohydrate metabolism > starch metabolism > degradation > phosphorylation
